Morphine addiction - Mustela lutreola (European mink)
KEGG pathway mlk05032
Organism: Mustela lutreola (European mink) (Eukaryotes > Animals > Mammals > Carnivora)
Genes are placed on KEGG's reference pathway by orthology. The organism may not use every step.
Class: Human Diseases > Substance dependence

Morphine is an alkaloid from the plant extracts of opium poppy. Although morphine is highly effective for the treatment of pain, it is also known to be intensely addictive. We now know that the most important brain-reward circuit involves dopamine (DA) -containing neurons in the ventral tegmental area (VTA) of the midbrain and their target areas in the limbic forebrain, in particular, the nucleus accumbens (NAc) and frontal regions of cerebral cortex. Morphine can cause indirect excitation of VTA dopamine neurons by reducing inhibitory synaptic transmission mediated by GABAergic neurons. The chronic use of morphine is characterized by adaptive changes in neurons and neuronal communication; such adaptations (e.g., 'superactivation' of adenylyl cyclase) must underlie altered behaviour associated with morphine dependence and withdrawal syndrome, as well as drug-induced craving and relapse to drug use.

[Interactions and regulation (reference wiring, genes placed by orthology)]
- 4-Aminobutanoate activates GABRA5 group (GABRA5, GABRA3, GABRA4, GABRA2, GABRA6, GABRA1, GABRB3, GABRB1, GABRB2, GABRG3, GABRG1, GABRG2, GABRD, GABRE, GABRQ, GABRP, GABRR3, GABRR2, GABRR1, 131825006 [GABRB]) and GABBR1/GABBR2.
- GABBR1/GABBR2 activates GNAI1 group (GNAI1, GNAI2, GNAI3, GNAO1, GNB1, GNB2, GNB3, GNB4, GNB5, GNG2, GNG3, GNG4, GNG5, GNG7, GNG8, GNG10, GNG11, GNG14, GNG13, GNGT1, GNGT2, 131828138 [GNG5], 131838003 [GNG12]).
- GNAI1 group activates KCNJ6.
- Morphine sulfate (USP)/Morphine hydrochloride hydrate (JP19)/Morphine (BAN) activates OPRM1.
- OPRM1 activates GNAI1 group.
- GNAI1 group activates KCNJ3 group (KCNJ3, KCNJ6, KCNJ9, KCNJ5).
- GNAI1 group inhibits ADCY1 group (ADCY1, ADCY2, ADCY3, ADCY4, ADCY5, ADCY6, ADCY7, ADCY8, ADCY9) and CACNA1A/CACNA1B.
- ADCY1 group activates 3',5'-Cyclic AMP.
- 3',5'-Cyclic AMP activates PRKACA/PRKACB.
- GRK3 group (GRK3, GRK2, GRK4, GRK5, GRK6) activates OPRM1 by phosphorylation.
- OPRM1 activates 131840487 [GNAS]/131840488 [GNAS]/131807579 [GNAS].
- GNAI1 group activates ADCY1 group.
- PRKACA/PRKACB activates GNAI1 group by phosphorylation.
- 131840487 [GNAS]/131840488 [GNAS]/131807579 [GNAS] activates ADCY1 group.
- Dopamine activates DRD1.
- DRD1 activates 131840487 [GNAS]/131840488 [GNAS]/131807579 [GNAS].
- ARRB1/ARRB2 binds OPRM1.
- PRKCA/PRKCB/PRKCG activates ADCY1 group.
- PRKCA/PRKCB/PRKCG activates GNAI1 group by phosphorylation.
- Adenosine activates ADORA1.

[Genes]
- OPRM1 (131833440): mu-type opioid receptor [K04215]
- DRD1 (131831933): D(1A) dopamine receptor [K04144]
- ADCY1 (131829179): adenylate cyclase type 1 isoform X1 [K08041; EC 4.6.1.1]
- ADCY2 (131831568): adenylate cyclase type 2 isoform X1 [K08042; EC 4.6.1.1]
- ADCY3 (131807291): adenylate cyclase type 3 isoform X1 [K08043; EC 4.6.1.1]
- ADCY4 (131836404): adenylate cyclase type 4 isoform X1 [K08044; EC 4.6.1.1]
- ADCY5 (131824632): adenylate cyclase type 5 isoform X1 [K08045; EC 4.6.1.1]
- ADCY6 (131838820): adenylate cyclase type 6 [K08046; EC 4.6.1.1]
- ADCY7 (131818734): adenylate cyclase type 7 isoform X1 [K08047; EC 4.6.1.1]
- ADCY8 (131826395): adenylate cyclase type 8 isoform X1 [K08048; EC 4.6.1.1]
- ADCY9 (131819927): adenylate cyclase type 9 [K08049; EC 4.6.1.1]
- SLC32A1 (131807660): vesicular inhibitory amino acid transporter [K15015]
- KCNJ3 (131827207): G protein-activated inward rectifier potassium channel 1 isoform X1 [K04997]
- KCNJ6 (131825372): G protein-activated inward rectifier potassium channel 2 [K05000]
- KCNJ9 (131815351): G protein-activated inward rectifier potassium channel 3 [K05002]
- KCNJ5 (131838542): G protein-activated inward rectifier potassium channel 4 [K04999]
- CACNA1A (131823608): voltage-dependent P/Q-type calcium channel subunit alpha-1A isoform X1 [K04344]
- CACNA1B (131812571): voltage-dependent N-type calcium channel subunit alpha-1B isoform X1 [K04849]
- GABRA5 (131835729): gamma-aminobutyric acid receptor subunit alpha-5 [K05175]
- GABRA3 (131821743): gamma-aminobutyric acid receptor subunit alpha-3 isoform X1 [K05175]
- GABRA4 (131824394): gamma-aminobutyric acid receptor subunit alpha-4 [K05175]
- GABRA2 (131824405): gamma-aminobutyric acid receptor subunit alpha-2 isoform X1 [K05175]
- GABRA6 (131831866): gamma-aminobutyric acid receptor subunit alpha-6 isoform X1 [K05175]
- GABRA1 (131831867): gamma-aminobutyric acid receptor subunit alpha-1 [K05175]
- GABRB3 (131835727): gamma-aminobutyric acid receptor subunit beta-3 isoform X1 [K05181]
- GABRB1 (131824389): gamma-aminobutyric acid receptor subunit beta-1 [K05181]
- GABRB2 (131831865): gamma-aminobutyric acid receptor subunit beta-2 isoform X1 [K05181]
- 131825006: LOW QUALITY PROTEIN: gamma-aminobutyric acid receptor subunit beta-3-like [K05181]
- GABRG3 (131835730): gamma-aminobutyric acid receptor subunit gamma-3 [K05186]
- GABRG1 (131824416): gamma-aminobutyric acid receptor subunit gamma-1 isoform X1 [K05186]
- GABRG2 (131831868): gamma-aminobutyric acid receptor subunit gamma-2 isoform X1 [K05186]
- GABRD (131810395): gamma-aminobutyric acid receptor subunit delta [K05184]
- GABRE (131821298): gamma-aminobutyric acid receptor subunit epsilon [K05185]
- GABRQ (131821977): gamma-aminobutyric acid receptor subunit theta [K05192]
- GABRP (131831903): gamma-aminobutyric acid receptor subunit pi [K05189]
- GABRR3 (131825945): gamma-aminobutyric acid receptor subunit rho-3 [K05190]
- GABRR2 (131833122): gamma-aminobutyric acid receptor subunit rho-2 [K05190]
- GABRR1 (131833123): gamma-aminobutyric acid receptor subunit rho-1 [K05190]
- GABBR1 (131834858): gamma-aminobutyric acid type B receptor subunit 1 isoform X1 [K04615]
- GABBR2 (131812836): gamma-aminobutyric acid type B receptor subunit 2 [K04615]
- GNAI1 (131829305): guanine nucleotide-binding protein G(i) subunit alpha-1 isoform X1 [K04630]
- GNAI2 (131823969): guanine nucleotide-binding protein G(i) subunit alpha-2 [K04630]
- GNAI3 (131810079): guanine nucleotide-binding protein G(i) subunit alpha-3 [K04630]
- GNAO1 (131818465): guanine nucleotide-binding protein G(o) subunit alpha isoform X1 [K04534]
- GNB1 (131808851): guanine nucleotide-binding protein G(I)/G(S)/G(T) subunit beta-1 [K04536]
- GNB2 (131819170): guanine nucleotide-binding protein G(I)/G(S)/G(T) subunit beta-2 [K04537]
- GNB3 (131838470): guanine nucleotide-binding protein G(I)/G(S)/G(T) subunit beta-3 [K07825]
- GNB4 (131824844): guanine nucleotide-binding protein subunit beta-4 [K04538]
- GNB5 (131836300): guanine nucleotide-binding protein subunit beta-5 isoform X1 [K04539]
- GNG2 (131836560): guanine nucleotide-binding protein G(I)/G(S)/G(O) subunit gamma-2 [K07826]
- GNG3 (131814104): guanine nucleotide-binding protein G(I)/G(S)/G(O) subunit gamma-3 [K04540]
- GNG4 (131829051): guanine nucleotide-binding protein G(I)/G(S)/G(O) subunit gamma-4 [K04541]
- 131828138: guanine nucleotide-binding protein G(I)/G(S)/G(O) subunit gamma-5-like [K04542]
- GNG5 (131810292): guanine nucleotide-binding protein G(I)/G(S)/G(O) subunit gamma-5 [K04542]
- GNG7 (131823267): guanine nucleotide-binding protein G(I)/G(S)/G(O) subunit gamma-7 [K04543]
- GNG8 (131818745): guanine nucleotide-binding protein G(I)/G(S)/G(O) subunit gamma-8 [K04544]
- GNG10 (131812092): guanine nucleotide-binding protein G(I)/G(S)/G(O) subunit gamma-10 [K04545]
- GNG11 (131829388): guanine nucleotide-binding protein G(I)/G(S)/G(O) subunit gamma-11 [K04546]
- 131838003: guanine nucleotide-binding protein G(I)/G(S)/G(O) subunit gamma-12-like [K04347]
- GNG14 (131823580): putative guanine nucleotide-binding protein G(I)/G(S)/G(O) subunit gamma-14 [K04347]
- GNG13 (131820002): guanine nucleotide-binding protein G(I)/G(S)/G(O) subunit gamma-13 [K04547]
- GNGT1 (131829387): guanine nucleotide-binding protein G(T) subunit gamma-T1 [K04548]
- GNGT2 (131815902): guanine nucleotide-binding protein G(I)/G(S)/G(O) subunit gamma-T2 [K04549]
- 131840487: LOW QUALITY PROTEIN: guanine nucleotide-binding protein G(s) subunit alpha isoforms XLas-like [K04632]
- 131840488: guanine nucleotide-binding protein G(s) subunit alpha isoform X1 [K04632]
- 131807579: neuroendocrine secretory protein 55 [K04632]
- GRK3 (131811921): beta-adrenergic receptor kinase 2 isoform X1 [K00910; EC 2.7.11.15]
- GRK2 (131816253): beta-adrenergic receptor kinase 1 isoform X1 [K00910; EC 2.7.11.15]
- GRK4 (131826899): G protein-coupled receptor kinase 4 [K08291; EC 2.7.11.16]
- GRK5 (131830625): G protein-coupled receptor kinase 5 [K08291; EC 2.7.11.16]
- GRK6 (131831978): G protein-coupled receptor kinase 6 isoform X1 [K08291; EC 2.7.11.16]
- ARRB1 (131840630): beta-arrestin-1 isoform X1 [K04439]
- ARRB2 (131815763): beta-arrestin-2 [K04439]
- PRKCA (131815964): protein kinase C alpha type [K02677; EC 2.7.11.13]
- PRKCB (131819600): protein kinase C beta type isoform X1 [K19662; EC 2.7.11.13]
- PRKCG (131818861): protein kinase C gamma type [K19663; EC 2.7.11.13]
- PRKACA (131823635): cAMP-dependent protein kinase catalytic subunit alpha isoform X1 [K04345; EC 2.7.11.11]
- PRKACB (131808844): cAMP-dependent protein kinase catalytic subunit beta isoform X1 [K04345; EC 2.7.11.11]
- PDE1B (131838653): dual specificity calcium/calmodulin-dependent 3',5'-cyclic nucleotide phosphodiesterase 1B isoform X1 [K13755; EC 3.1.4.17]
- PDE1A (131827015): dual specificity calcium/calmodulin-dependent 3',5'-cyclic nucleotide phosphodiesterase 1A isoform X1 [K13755; EC 3.1.4.17]
- PDE1C (131829591): dual specificity calcium/calmodulin-dependent 3',5'-cyclic nucleotide phosphodiesterase 1C isoform X1 [K13755; EC 3.1.4.17]
- PDE2A (131807824): cGMP-dependent 3',5'-cyclic phosphodiesterase isoform X1 [K18283; EC 3.1.4.17]
- PDE3A (131838983): cGMP-inhibited 3',5'-cyclic phosphodiesterase 3A [K19021; EC 3.1.4.17]
- PDE3B (131809644): cGMP-inhibited 3',5'-cyclic phosphodiesterase 3B [K13296; EC 3.1.4.17]
- PDE4A (131823518): cAMP-specific 3',5'-cyclic phosphodiesterase 4A isoform X1 [K13293; EC 3.1.4.53]
- PDE4C (131823761): cAMP-specific 3',5'-cyclic phosphodiesterase 4C isoform X1 [K13293; EC 3.1.4.53]
- PDE4B (131808908): cAMP-specific 3',5'-cyclic phosphodiesterase 4B isoform X1 [K13293; EC 3.1.4.53]
- PDE4D (131832260): cAMP-specific 3',5'-cyclic phosphodiesterase 4D isoform X1 [K13293; EC 3.1.4.53]
- PDE7A (131826772): high affinity cAMP-specific 3',5'-cyclic phosphodiesterase 7A isoform X1 [K18436; EC 3.1.4.53]
- PDE7B (131833768): cAMP-specific 3',5'-cyclic phosphodiesterase 7B isoform X1 [K18436; EC 3.1.4.53]
- PDE8A (131835551): high affinity cAMP-specific and IBMX-insensitive 3',5'-cyclic phosphodiesterase 8A [K18437; EC 3.1.4.53]
- PDE8B (131832380): high affinity cAMP-specific and IBMX-insensitive 3',5'-cyclic phosphodiesterase 8B isoform X1 [K18437; EC 3.1.4.53]
- PDE10A (131833379): cAMP and cAMP-inhibited cGMP 3',5'-cyclic phosphodiesterase 10A isoform X1 [K18438; EC 3.1.4.17, 3.1.4.35]
- 131827927: dual 3',5'-cyclic-AMP and -GMP phosphodiesterase 11A [K13298; EC 3.1.4.17, 3.1.4.35]
- ADORA1 (131815141): adenosine receptor A1 isoform X1 [K04265]

[Compounds on the reference map, across all species]
AMP; Calcium cation; Adenosine; Potassium cation; 4-Aminobutanoate; 3',5'-Cyclic AMP; Cl-; Dopamine

[Related pathways]
- GABAergic synapse; Dopaminergic synapse
